Lysine metabolism in Streptomyces pathocidini NRRL B 24287
Subsystem of EMBL GEMs Streptomyces pathocidini NRRL B 24287, a genome-scale metabolic model of Streptomyces pathocidini NRRL B 24287. It holds 6 reactions and 5 genes.
The model file names no subsystems; reactions are grouped by the subsystem or pathway that their identifiers have in BiGG, VMH, KEGG or MetaCyc, so a group may be only a fragment of its pathway.

1. Lysine oxygenase, EC 1.13.12.2
   L-Lysine + O2 → CO2 + H+ + H2O + 5-Aminopentanamide  (cytosol)
   Genes: WP_055473641.1

2. APENTAMAH, EC 3.5.1.30
   H2O + 5-Aminopentanamide → 5-Aminopentanoate + Ammonia  (cytosol)
   Genes: WP_055473640.1

3. 5-aminopentanoate:2-oxoglutarate aminotransferase, EC 2.6.1.48
   2-Oxoglutarate + 5-Aminopentanoate ⇌ L-Glutamate + 5-Oxopentanoate  (cytosol)

4. Glutarate-semialdehyde:NAD+ oxidoreductase, EC 1.2.1.20
   H2O + Nicotinamide adenine dinucleotide + 5-Oxopentanoate → 2 H+ + Nicotinamide adenine dinucleotide - reduced + Glutarate  (cytosol)
   Genes: WP_003986833.1 or WP_055470832.1

5. Glutaryl-CoA synthetase, EC 6.2.1.6
   ATP + Coenzyme A + Glutarate → ADP + Phosphate + Glutaryl-CoA  (cytosol)

6. Glutaryl-CoA dehydrogenase (citosol), EC 1.3.99.7
   Flavin adenine dinucleotide oxidized + H+ + Glutaryl-CoA → Crotonoyl-CoA + CO2 + Flavin adenine dinucleotide reduced  (cytosol)
   Genes: WP_055470803.1